Protoheme biosynthesis in Agromyces badenianii

Class: Porphyrin-containing compound metabolism. Proteins placed by automatic annotation (unreviewed entries).

Member: coproporphyrinogen III oxidase (coproporphyrin-forming) (EC 1.3.3.15). Genes: hemG (DCE93_00635, A0A2S0WSR7)
  coproporphyrinogen III + 3 O2 = coproporphyrin III + 3 H2O2 [RHEA:43436]
Member: coproporphyrin ferrochelatase (EC 4.99.1.9). Genes: cpfC (DCE93_00705, A0A2S0WT04)
  Fe-coproporphyrin III + 2 H(+) = coproporphyrin III + Fe(2+) [RHEA:49572]
